A KEGG organism pathway
Organism: Helicobacter apodemus (Prokaryotes > Bacteria > Campylobacterota > Helicobacter)
Genes are placed on KEGG's reference pathway by orthology. The organism may not use every step.
Only part of this genome's gene assignments is listed here.

Reactions
* NADP+ => NADPH. beta-D-Glucose 6-phosphate + NADP+ <=> D-Glucono-1,5-lactone 6-phosphate + NADPH + H+ (R02736, EC 1.1.1.363, 1.1.1.49). Catalysed by glucose-6-phosphate 1-dehydrogenase: zwf (CDV25_03680).
* Putrescine => Spermidine. S-Adenosylmethioninamine + Putrescine <=> 5'-Methylthioadenosine + Spermidine (R01920, EC 2.5.1.16). Catalysed by spermidine synthase: CDV25_09600.
* Cadaverine => Aminopropylcadaverine. S-Adenosylmethioninamine + Cadaverine <=> 5'-Methylthioadenosine + Aminopropylcadaverine (R08359, EC 2.5.1.16). Catalysed by spermidine synthase: CDV25_09600.

This pathway is Glutathione metabolism - Helicobacter apodemus.
KEGG pathway had00480
Class: Metabolism > Metabolism of other amino acids
